Pathway: Other glycan degradation - Myxocyprinus asiaticus (Chinese sucker)
KEGG pathway masi00511
Organism: Myxocyprinus asiaticus (Chinese sucker) (Eukaryotes > Animals > Fishes > Cypriniformes)
Projected from a reference pathway through KEGG orthologs, so not all of it need apply to this organism.
Class: Metabolism > Glycan biosynthesis and metabolism

[Genes]
- 127425262: sialidase-1-like [K01186; EC 3.2.1.18]
- 127425263: sialidase-1-like [K01186; EC 3.2.1.18]
- man2c1 (127437734): alpha-mannosidase 2C1 [K01191; EC 3.2.1.24]
- 127413956: beta-mannosidase-like [K01192; EC 3.2.1.25]
- gba1 (127452779): lysosomal acid glucosylceramidase [K01201; EC 3.2.1.45]
- 127411450: plasma alpha-L-fucosidase-like [K01206; EC 3.2.1.51]
- 127421129: tissue alpha-L-fucosidase-like [K01206; EC 3.2.1.51]
- 127425745: tissue alpha-L-fucosidase-like [K01206; EC 3.2.1.51]
- 127455329: plasma alpha-L-fucosidase-like [K01206; EC 3.2.1.51]
- engase (127451776): cytosolic endo-beta-N-acetylglucosaminidase isoform X1 [K01227; EC 3.2.1.96]
- 127414136: N(4)-(Beta-N-acetylglucosaminyl)-L-asparaginase- like isoform X1 [K01444; EC 3.5.1.26]
- aga (127418199): N(4)-(beta-N-acetylglucosaminyl)-L-asparaginase [K01444; EC 3.5.1.26]
- glb1 (127445023): beta-galactosidase [K12309; EC 3.2.1.23]
- man2b1 (127425901): lysosomal alpha-mannosidase isoform X1 [K12311; EC 3.2.1.24]
- man2b2 (127414281): epididymis-specific alpha-mannosidase [K12312; EC 3.2.1.24]
- 127428719: sialidase-3-like isoform X1 [K12357; EC 3.2.1.18]
- neu3.2 (127430628): sialidase-3.2 [K12357; EC 3.2.1.18]
- 127419100: beta-hexosaminidase subunit beta-like isoform X1 [K12373; EC 3.2.1.52]
- 127435567: beta-hexosaminidase subunit alpha-like [K12373; EC 3.2.1.52]
- 127437672: beta-hexosaminidase subunit alpha-like [K12373; EC 3.2.1.52]
- 127440128: beta-hexosaminidase subunit beta-like isoform X1 [K12373; EC 3.2.1.52]
- 127422771: hexosaminidase D-like [K14459; EC 3.2.1.52]
- 127427041: hexosaminidase D-like isoform X1 [K14459; EC 3.2.1.52]
- 127450235: hexosaminidase D-like [K14459; EC 3.2.1.52]
- 127451870: hexosaminidase D-like isoform X1 [K14459; EC 3.2.1.52]
- 127454979: non-lysosomal glucosylceramidase-like isoform X1 [K17108; EC 3.2.1.45]
